Lipopolysaccharide biosynthesis in Metabacillus litoralis

Class: Bacterial outer membrane biogenesis. Proteins placed by automatic annotation (unreviewed entries).

Member: 3-deoxy-8-phosphooctulonate synthase (EC 2.5.1.55). Genes: kdsA (A6K24_18500, A0A179T264)
  D-arabinose 5-phosphate + phosphoenolpyruvate + H2O = 3-deoxy-alpha-D-manno-2-octulosonate-8-phosphate + phosphate [RHEA:14053]
